L-serine biosynthesis in Aminivibrio pyruvatiphilus

Class: Amino-acid biosynthesis. Proteins placed by automatic annotation (unreviewed entries).

Sub-pathway: L-serine from 3-phospho-D-glycerate
Step 1 of 3: phosphoglycerate dehydrogenase (EC 1.1.1.95); 2-oxoglutarate reductase (EC 1.1.1.399). Genes: C8D99_1344 (A0A4R8LX04)
  (2R)-3-phosphoglycerate + NAD(+) = 3-phosphooxypyruvate + NADH + H(+) [RHEA:12641]
  (R)-2-hydroxyglutarate + NAD(+) = 2-oxoglutarate + NADH + H(+) [RHEA:49612]
Step 2 of 3: phosphoserine transaminase (EC 2.6.1.52). Genes: serC (C8D99_10289, A0A4R8MDS5)
  O-phospho-L-serine + 2-oxoglutarate = 3-phosphooxypyruvate + L-glutamate [RHEA:14329]
  4-(phosphooxy)-L-threonine + 2-oxoglutarate = (R)-3-hydroxy-2-oxo-4-phosphooxybutanoate + L-glutamate [RHEA:16573]
